Regulon: LOC104798365 targets
Species: Tarenaya hassleriana
Database: PlantRegMap
Product: uncharacterized LOC104798365
Method: promoter motif matches that lie in conserved elements or pass the FunTFBS conservation filter

Targets with a functional binding site (FunTFBS) (47):
LOC104799116, LOC104813881, LOC104825323, LOC104809584, LOC104816876, LOC104826363, LOC104811693, LOC104812683, LOC104816849, LOC104802466, LOC104813690, TRNAA-AGC, LOC104826284, LOC104805367, LOC104823979, LOC104821983, LOC104816848, LOC104813414, LOC104807344, LOC104825617, LOC104818074, LOC104818805, LOC104818040, LOC104819932, LOC104817556,
LOC104816239, LOC104817555, LOC104815739, LOC104808678, LOC104823736, LOC104807525, LOC104805303, LOC104821946, LOC104817668, LOC104805815, LOC104800778, LOC104805862, LOC104812962, LOC104827729, LOC104813669, LOC104820371, LOC104813708, LOC104803870, LOC104805944, LOC104810124, LOC104818046, LOC104801322

Targets with a motif in a conserved element (75):
LOC104798945, LOC104799571, LOC104799920, LOC104800083, LOC104800085, LOC104800958, LOC104801241, LOC104802283, LOC104802790, LOC104803584, LOC104804228, LOC104804374, LOC104804376, LOC104804868, LOC104805065, LOC104806797, LOC104806920, LOC104807546, LOC104807695, LOC104807892, LOC104808254, LOC104808547, LOC104808897, LOC104809577, LOC104810503,
LOC104811010, LOC104811020, LOC104811881, LOC104812038, LOC104812418, LOC104812650, LOC104812651, LOC104813285, LOC104813456, LOC104813633, LOC104814224, LOC104814318, LOC104814533, LOC104814611, LOC104815089, LOC104816219, LOC104816257, LOC104816258, LOC104817033, LOC104817034, LOC104817271, LOC104817410, LOC104817483, LOC104817911, LOC104819800,
LOC104819802, LOC104820522, LOC104821187, LOC104821434, LOC104821522, LOC104821675, LOC104821923, LOC104822076, LOC104822772, LOC104822930, LOC104823292, LOC104823739, LOC104824379, LOC104824425, LOC104824875, LOC104825036, LOC104825529, LOC104825582, LOC104825652, LOC104826084, LOC104827730, TRNAR-ACG, TRNAR-CCG, TRNAR-UCU, TRNAT-AGU
